Protein biosynthesis > organelle machinery > mitochondrial ribosome > small ribosomal subunit proteome > component mtRPS13 or psRPS13
Carica papaya, MapMan bin assignment (PLAZA 5.0)

Identifier: 17.7.1.2.11
Parent bin: Protein biosynthesis > organelle machinery > mitochondrial ribosome > small ribosomal subunit proteome

Genes assigned to this bin (3):
- Cpa.g.sc36.3
- Cpa.g.sc36.2
- Cpa.g.sc263.25
